Pathway: Xylene degradation - Vreelandella sp. SM1641
KEGG pathway vrs00622
Organism: Vreelandella sp. SM1641 (Prokaryotes > Bacteria > other Gammaproteobacteria > Vreelandella)
Projected from a reference pathway through KEGG orthologs, so not all of it need apply to this organism.
Class: Metabolism > Xenobiotics biodegradation and metabolism

Benzoate degradation, benzoate => catechol / methylbenzoate => methylcatechol (module M00551, complete in this genome):
1) Benzoate => (1R,6S)-1,6-Dihydroxycyclohexa-2,4-diene-1-carboxylate. Benzoate + NADH + H+ + Oxygen <=> (1R,6S)-1,6-Dihydroxycyclohexa-2,4-diene-1-carboxylate + NAD+ (R05621, EC 1.14.12.10). Catalysed by benzoate/toluate 1,2-dioxygenase subunit alpha: V8F66_20705, V8F66_20785; benzoate/toluate 1,2-dioxygenase subunit beta: benB (V8F66_20700), benB (V8F66_20780); benzoate/toluate 1,2-dioxygenase reductase component: benC (V8F66_20775).
2) (1R,6S)-1,6-Dihydroxycyclohexa-2,4-diene-1-carboxylate => Catechol. (1R,6S)-1,6-Dihydroxycyclohexa-2,4-diene-1-carboxylate + NAD+ <=> Catechol + NADH + CO2 + H+ (R00813, EC 1.3.1.25). Catalysed by dihydroxycyclohexadiene carboxylate dehydrogenase: benD (V8F66_20770).
3) New starting compound: Toluate => cis-1,2-Dihydroxy-4-methylcyclohexa-3,5-diene-1-carboxylate. Toluate + Oxygen + NADH + H+ <=> cis-1,2-Dihydroxy-4-methylcyclohexa-3,5-diene-1-carboxylate + NAD+ (R05290, EC 1.14.12.-). Catalysed by benzoate/toluate 1,2-dioxygenase subunit alpha: V8F66_20705, V8F66_20785; benzoate/toluate 1,2-dioxygenase subunit beta: benB; benzoate/toluate 1,2-dioxygenase reductase component: benC.
4) cis-1,2-Dihydroxy-4-methylcyclohexa-3,5-diene-1-carboxylate => 4-Methylcatechol. cis-1,2-Dihydroxy-4-methylcyclohexa-3,5-diene-1-carboxylate + NAD+ <=> 4-Methylcatechol + CO2 + NADH + H+ (R05292, EC 1.3.1.67). Catalysed by dihydroxycyclohexadiene carboxylate dehydrogenase: benD.
5) New starting compound: o-Toluate => 1,2-Dihydroxy-6-methylcyclohexa-3,5-dienecarboxylate. o-Toluate + Oxygen + NADH + H+ <=> 1,2-Dihydroxy-6-methylcyclohexa-3,5-dienecarboxylate + NAD+ (R05428, EC 1.14.12.-). Catalysed by benzoate/toluate 1,2-dioxygenase subunit alpha: V8F66_20705, V8F66_20785; benzoate/toluate 1,2-dioxygenase subunit beta: benB; benzoate/toluate 1,2-dioxygenase reductase component: benC.
6) 1,2-Dihydroxy-6-methylcyclohexa-3,5-dienecarboxylate => 2,3-Dihydroxytoluene. 1,2-Dihydroxy-6-methylcyclohexa-3,5-dienecarboxylate + NAD+ <=> 2,3-Dihydroxytoluene + NADH + CO2 + H+ (R05314, EC 1.3.1.68). Catalysed by dihydroxycyclohexadiene carboxylate dehydrogenase: benD.
7) New starting compound: m-Methylbenzoate => 1,6-Dihydroxy-5-methylcyclohexa-2,4-dienecarboxylate. m-Methylbenzoate + NADH + Oxygen + H+ <=> 1,6-Dihydroxy-5-methylcyclohexa-2,4-dienecarboxylate + NAD+ (R05665, EC 1.14.12.-). Catalysed by benzoate/toluate 1,2-dioxygenase subunit alpha: V8F66_20705, V8F66_20785; benzoate/toluate 1,2-dioxygenase subunit beta: benB; benzoate/toluate 1,2-dioxygenase reductase component: benC.
8) 1,6-Dihydroxy-5-methylcyclohexa-2,4-dienecarboxylate => 2,3-Dihydroxytoluene. 1,6-Dihydroxy-5-methylcyclohexa-2,4-dienecarboxylate + NAD+ <=> 2,3-Dihydroxytoluene + CO2 + NADH + H+ (R05309, EC 1.3.1.-). Catalysed by dihydroxycyclohexadiene carboxylate dehydrogenase: benD.

Further reactions:
  p-Tolualdehyde => Toluate. p-Tolualdehyde + NADP+ + H2O <=> Toluate + NADPH + H+ (R05289, EC 1.2.1.28). Catalysed by benzaldehyde dehydrogenase (NAD): V8F66_20725.
  2-Methylbenzaldehyde => o-Toluate. 2-Methylbenzaldehyde + NADP+ + H2O <=> o-Toluate + NADPH + H+ (R05663, EC 1.2.1.28). Catalysed by benzaldehyde dehydrogenase (NAD): V8F66_20725.
  3-Methylbenzaldehyde => m-Methylbenzoate. 3-Methylbenzaldehyde + NADP+ + H2O <=> m-Methylbenzoate + NADPH + H+ (R05664, EC 1.2.1.28). Catalysed by benzaldehyde dehydrogenase (NAD): V8F66_20725.
  2-Hydroxy-5-methyl-cis,cis-muconate <=> 2-Oxo-5-methyl-cis-muconate (R05389, EC 5.3.2.6). Catalysed by 4-oxalocrotonate tautomerase: V8F66_20910.
  Toluate => cis-1,2-Dihydroxy-4-methylcyclohexa-3,5-diene-1-carboxylate. Toluate + Oxygen + NADPH + H+ <=> cis-1,2-Dihydroxy-4-methylcyclohexa-3,5-diene-1-carboxylate + NADP+ (R05291, EC 1.14.12.-). Catalysed by benzoate/toluate 1,2-dioxygenase subunit alpha: V8F66_20705, V8F66_20785; benzoate/toluate 1,2-dioxygenase subunit beta: benB; benzoate/toluate 1,2-dioxygenase reductase component: benC.
  cis-1,2-Dihydroxy-4-methylcyclohexa-3,5-diene-1-carboxylate => 4-Methylcatechol. cis-1,2-Dihydroxy-4-methylcyclohexa-3,5-diene-1-carboxylate + NADP+ <=> 4-Methylcatechol + CO2 + NADPH + H+ (R05293, EC 1.3.1.67). Catalysed by dihydroxycyclohexadiene carboxylate dehydrogenase: benD.

Modules complete in this genome:
  Benzoate degradation, benzoate => catechol / methylbenzoate => methylcatechol (M00551)
